One subsystem of Path2Models BMID000000141343, a genome-scale metabolic model of Delftia sp. (strain Cs1-4): 8 reactions and 22 genes.
The model assigns no subsystems; reactions are grouped by the KEGG pathway of their KEGG reaction, so a group may be only a fragment of its pathway. Arrows are two-way because the pipeline did not curate directions.

reaction | equation | compartment | EC | gene rule | PMID
5,10-Methylenetetrahydrofolate:glycine hydroxymethyltransferase | (6R)-5,10-methylenetetrahydrofolate + H2O + glycine <-> L-serine + (6S)-5,6,7,8-tetrahydrofolate | intracellular | 2.1.2.1 | DelCs14_1896 or DelCs14_3098 or DelCs14_3103 or DelCs14_2503 or MetaCyc_GH2F_1920_MONOMER or MetaCyc_GH2F_3150_MONOMER or MetaCyc_GH2F_3155_MONOMER | -
alpha-Aminopropiononitrile aminohydrolase | H(+) + 2 H2O + alpha-aminopropionitrile <-> NH4(+) + alanine | intracellular | 3.5.5.1 | DelCs14_5683 | -
L-Asparagine amidohydrolase | NH4(+) + L-aspartate(1-) <-> L-asparagine zwitterion + H2O | intracellular | 3.5.1.1, 3.5.1.38, 3.5.5.4 | DelCs14_3235 or DelCs14_5637 or DelCs14_0508 or MetaCyc_GH2F_3287_MONOMER or MetaCyc_GH2F_5720_MONOMER | -
L-aspartate:ammonia ligase (AMP-forming) | H(+) + diphosphate(3-) + AMP + L-asparagine zwitterion <-> NH4(+) + ATP + L-aspartate(1-) | intracellular | 6.3.1.1, 6.3.5.4 | DelCs14_0508 or DelCs14_3235 or DelCs14_5637 | -
gamma-Amino-gamma-cyanobutanoate aminohydrolase | 2 H2O + gamma-Amino-gamma-cyanobutanoate <-> NH4(+) + glutamate(1-) | intracellular | 3.5.5.1 | DelCs14_5683 | -
Formamide amidohydrolase | formamide + H2O <-> NH4(+) + formate | intracellular | 3.5.1.49 | DelCs14_0181 or DelCs14_0226 or MetaCyc_GH2F_181_MONOMER or MetaCyc_GH2F_226_MONOMER | -
(5-Glutamyl)-peptide:amino-acid 5-glutamyltransferase | H2O + gamma-Glutamyl-beta-cyanoalanine <-> H(+) + 3-cyano-L-alaninate + L-glutamate | intracellular | 2.3.2.2 | DelCs14_2248 or DelCs14_3039 or DelCs14_4564 or DelCs14_5097 or DelCs14_5756 | -
gamma-Glutamyl-beta-aminopropiononitrile amidohydrolase | H2O + gamma-glutamyl-beta-aminopropiononitrile <-> β-aminopropionitrile + L-glutamate | intracellular | 2.3.2.2 | DelCs14_2248 or DelCs14_3039 or DelCs14_4564 or DelCs14_5097 or DelCs14_5756 | -

Subsystem: Cyanoamino acid metabolism